Propanoate metabolism in Gemmobacter nectariphilus DSM 15620
Subsystem of EMBL GEMs Gemmobacter nectariphilus DSM 15620, a genome-scale metabolic model of Gemmobacter nectariphilus DSM 15620. It holds 3 reactions and 5 genes.
The model file names no subsystems; reactions are grouped by the subsystem or pathway that their identifiers have in BiGG, VMH, KEGG or MetaCyc, so a group may be only a fragment of its pathway.

reaction | equation | compartment | EC | gene rule | PMID
ACS2: Acetyl-CoA synthase (propionate) | ATP + CoA + Propionate (n-C3:0) → AMP + Propanoyl-CoA + Diphosphate | cytosol | 6.2.1.17 | WP_028028413.1 or WP_028031726.1 | -
PPCOAC: Propionyl-CoA carboxylase | ATP + Bicarbonate + Propanoyl-CoA → ADP + H+ + (S)-Methylmalonyl-CoA + Phosphate | cytosol | 6.4.1.3 | WP_028030293.1 or (WP_028029786.1 and WP_051294238.1) | -
MMTSAO: (S)-Methylmalonate semialdehyde:NAD+ oxidoreductase (CoA-propanoylating) | CoA + NAD+ + (S)-Methylmalonate semialdehyde → CO2 + NADH + Propanoyl-CoA | cytosol | 1.2.1.27 | - | -